Organism: Struthidea cinerea. Proteins placed by automatic annotation (unreviewed entries).

Sub-pathway: (S)-malate from fumarate
Step 1 of 1: fumarate hydratase (EC 4.2.1.2). Genes: Fh (STRCIN_R05340, A0A7K8EYD9)
  (S)-malate = fumarate + H2O [RHEA:12460]

Sub-pathway: isocitrate from oxaloacetate
Step 2 of 2: aconitate hydratase (EC 4.2.1.3). Genes: Aco2 (STRCIN_R07426, A0A7K8FBX5)
  citrate = D-threo-isocitrate [RHEA:10336]

Sub-pathway: succinate from succinyl-CoA (ligase route)
Step 1 of 1: succinate--CoA ligase (ADP-forming) (EC 6.2.1.5). Genes: Sucla2 (STRCIN_R03789, A0A7K8FVQ2)
  succinate + ATP + CoA = succinyl-CoA + ADP + phosphate [RHEA:17661]
Step 1 of 1: succinate--CoA ligase (GDP-forming) (EC 6.2.1.4). Genes: Suclg2 (STRCIN_R13139, A0A7K8EWF3)
  GTP + succinate + CoA = succinyl-CoA + GDP + phosphate [RHEA:22120]

Pathway: tricarboxylic acid cycle (carbohydrate metabolism) in Struthidea cinerea.
